Organism: Georgenia ruanii. Proteins placed by automatic annotation (unreviewed entries).

Member: purine-nucleoside phosphorylase (EC 2.4.2.1). Genes: GB882_00245 (A0A7J9UR50), GB882_01710 (A0A7J9URX8)
  a purine 2'-deoxy-D-ribonucleoside + phosphate = a purine nucleobase + 2-deoxy-alpha-D-ribose 1-phosphate [RHEA:36431]

Pathway: purine nucleoside salvage (purine metabolism) in Georgenia ruanii.
